Art1
Organism: Mus musculus (translated from human by orthology)
Identifier: Q60935
Protein name: GPI-linked NAD(P)(+)--arginine ADP-ribosyltransferase 1

Regulation collected from pathway and interaction resources:
1. Npr1 (Atrial natriuretic peptide receptor 1) inhibits Art1 [SIGNOR; PMID 33024932]
2. Pdgfb acts on Art1 [CellTalkDB, Cellinker, Fantom5, HPRD, Ramilowski2015, connectomeDB2020, iTALK; PMID 11498506]
3. Runx1 induces transcription of Art1 [Pavlidis2021; PMID 11396961]